Bone morphogenetic proteins signaling pathway
Heterocephalus glaber, Rat Genome Database Pathway Ontology annotations

The bone morphogenetic proteins (BMP) are related to TGF-beta and activins and are members of the TGF-beta superfamily. The BMP signaling pathway plays important roles in induction and patterning of the mesoderm. BMP pathway cross-talks to other pathways such as TGF-beta, Wnt, MAPK, Notch, JAK-STAT and others.

Identifier: PW:0000330
Parent terms: is a transforming growth factor-beta superfamily mediated signaling pathway; is a signaling pathway pertinent to development
Evidence codes: ISO sequence orthology

Genes annotated directly (7):
- Bmp2 (bone morphogenetic protein 2): ISO from PID; ISO PMID:16361357
- Smad5 (SMAD family member 5): ISO from PID; ISO PMID:16361357; ISO PMID:18985159
- Bmpr2 (bone morphogenetic protein receptor type 2): ISO from PID; ISO PMID:16361357
- Smad9 (SMAD family member 9): ISO from PID; ISO PMID:16361357
- Bmp4 (bone morphogenetic protein 4): ISO from PID; ISO PMID:18985159
- Smad1 (SMAD family member 1): ISO from PID; ISO PMID:16361357; ISO PMID:18985159
- Slc39a13 (solute carrier family 39 member 13): ISO PMID:18985159

Genes annotated directly: ISO from PID (34):
- Ppp1r15a (protein phosphatase 1 regulatory subunit 15A)
- Bmpr1b (bone morphogenetic protein receptor type 1B)
- Chrd (chordin)
- Sostdc1 (sclerostin domain containing 1)
- Bmp7 (bone morphogenetic protein 7)
- Smad6 (SMAD family member 6)
- Ctdspl (CTD small phosphatase like)
- Bmpr1a (bone morphogenetic protein receptor type 1A)
- Mapk1 (mitogen-activated protein kinase 1)
- Tab2 (TGF-beta activated kinase 1 (MAP3K7) binding protein 2)
- Smad7 (SMAD family member 7)
- Cer1 (cerberus 1, DAN family BMP antagonist)
- Smurf1 (SMAD specific E3 ubiquitin protein ligase 1)
- Nup214 (nucleoporin 214)
- Ppp1ca (protein phosphatase 1 catalytic subunit alpha)
- Tab1 (TGF-beta activated kinase 1 (MAP3K7) binding protein 1)
- Rgmb (repulsive guidance molecule BMP co-receptor b)
- Map3k7 (mitogen-activated protein kinase kinase kinase 7)
- Bmp6 (bone morphogenetic protein 6)
- Ahsg (alpha 2-HS glycoprotein)
- Fst (follistatin)
- Bambi (BMP and activin membrane bound inhibitor)
- Gsk3b (glycogen synthase kinase 3 beta)
- Ski (SKI proto-oncogene)
- Chrdl1 (chordin like 1)
- Hjv (hemojuvelin BMP co-receptor)
- Rgma (repulsive guidance molecule BMP co-receptor a)
- Nog (noggin)
- Smurf2 (SMAD specific E3 ubiquitin protein ligase 2)
- Ctdsp1 (CTD small phosphatase 1)
- Zfyve16 (zinc finger FYVE-type containing 16)
- Grem1 (gremlin 1, DAN family BMP antagonist)
- Ctdsp2 (CTD small phosphatase 2)
- Smad4 (SMAD family member 4)
